Methionine biosynthesis in Thermoleophilum album YS-3

Genome GCF_028867705.1 (Actinomycetota); 4 of 10 orthologous groups present.

- ThrA, Homoserine dehydrogenase (COG0460; EC 1.1.1.3): JDY09_RS07520 (WP_274716314.1, 416 aa)
- MetH1, Methionine synthase I (cobalamin-dependent), methyltransferase domain (COG0646; EC 2.1.1.13): JDY09_RS08225 (WP_274716453.1, 1180 aa)
- MetH2, Methionine synthase I, cobalamin-binding domain (COG1410; EC 2.1.1.13): JDY09_RS08225 (WP_274716453.1, 1180 aa)
- MetK, S-adenosylmethionine synthetase (COG0192; EC 2.5.1.6): JDY09_RS03850 (WP_274717719.1, 414 aa)
Not found in this genome: MetA (COG1897), MetC (COG0626), MET2 (COG2021), MET17 (COG2873), MetE (COG0620), MetK2 (COG1812)
